AMP biosynthesis via de novo pathway in Malaciobacter pacificus

Class: Purine metabolism. Proteins placed by automatic annotation (unreviewed entries).

Sub-pathway: AMP from IMP
Step 1 of 2: adenylosuccinate synthase (EC 6.3.4.4). Genes: purA (APAC_0138, A0A5C2H530)
  IMP + L-aspartate + GTP = N(6)-(1,2-dicarboxyethyl)-AMP + GDP + phosphate + 2 H(+) [RHEA:15753]
Step 2 of 2: adenylosuccinate lyase (EC 4.3.2.2). Genes: purB (APAC_0038, A0A5C2H489)
  (2S)-2-[5-amino-1-(5-phospho-beta-D-ribosyl)imidazole-4-carboxamido]succinate = 5-amino-1-(5-phospho-beta-D-ribosyl)imidazole-4-carboxamide + fumarate [RHEA:23920]
  N(6)-(1,2-dicarboxyethyl)-AMP = fumarate + AMP [RHEA:16853]
